MapMan bin: Photosynthesis > photophosphorylation > chlororespiration > NADH dehydrogenase-like (NDH) complex > assembly and maintenance > Cpn60 chaperonin heterodimer > subunit beta
Species: Setaria viridis
Database: MapMan bin assignment (PLAZA 5.0)
Identifier: 1.1.8.1.6.2.2
Parent bin: Photosynthesis > photophosphorylation > chlororespiration > NADH dehydrogenase-like (NDH) complex > assembly and maintenance > Cpn60 chaperonin heterodimer

Genes assigned to this bin (3):
- LOC117842530 (ruBisCO large subunit-binding protein subunit beta, chloroplastic)
- LOC117852692 (ruBisCO large subunit-binding protein subunit beta, chloroplastic)
- LOC117864412 (ruBisCO large subunit-binding protein subunit beta, chloroplastic)
